Organism: Idiomarina tyrosinivorans. Proteins placed by automatic annotation (unreviewed entries).

Sub-pathway: L-leucine from 3-methyl-2-oxobutanoate
Step 4 of 4: branched-chain-amino-acid transaminase (EC 2.6.1.42). Genes: CWI84_04520 (A0A432ZSG0)
  L-valine + 2-oxoglutarate = 3-methyl-2-oxobutanoate + L-glutamate [RHEA:24813]
  L-leucine + 2-oxoglutarate = 4-methyl-2-oxopentanoate + L-glutamate [RHEA:18321]
  L-isoleucine + 2-oxoglutarate = (S)-3-methyl-2-oxopentanoate + L-glutamate [RHEA:24801]

Pathway: L-leucine biosynthesis (amino-acid biosynthesis) in Idiomarina tyrosinivorans.
